4-aminobutanoate degradation IV

Organism: Camptotheca acuminata
Source: CacuminataCyc enzyme list, placed on PMN pathways by enzyme name (computationally predicted pathway/genome database)

Reactions in order:
1. 4-aminobutanoate + pyruvate => succinate semialdehyde + L-alanine (EC 2.6.1.96; RXN-6902)
   enzyme: gamma aminobutyrate transaminase, encoded by CACGENE16121, CACGENE05986
2. succinate semialdehyde + H2O + NAD+ => succinate + NADH + 2 H+ (EC 1.2.1.24; SUCCINATE-SEMIALDEHYDE-DEHYDROGENASE-RXN)
   enzyme: succinate semialdehyde dehydrogenase (NAD+), encoded by CACGENE07428, CACGENE09307, CACGENE15095

Genes (5): CACGENE16121, CACGENE05986, CACGENE07428, CACGENE09307, CACGENE15095

Identifier: PWY-6473
Synonyms: GABA metabolism during fruit ripening; 4-aminobutyrate degradation IV; 4-aminobutanoic acid degradation IV
Pathway class: 4-Aminobutanoate Degradation
Evidence in the reference record: computational

Summary (from the reference record of this pathway):
General background: 4-aminobutyrate (syn. γ-aminobutyrate - GABA), a non-protein amino acid represents an important component of the free amino acid pool in plants [PMID 10529826]. It has been demonstrated that GABA is involved in many physiological incidents in plants such as stress protection, contribution to C:N balance, regulation of cytosolic pH, defense against pathogens, and a role of osmoregulation in the cell (for comprehensive review see [PMID 15003233]. In addition a new role has been attributed to GABA, the role of a signaling compound involved in plant glutamate regulation [PMID 14624837] [PMID 15003233]. About the pathway: The degradation of γ:-aminobutyrate (also referred to as GABA shunt) comprises basically three enzymatic steps, a decarboyxlation step from glutamate (compare L-glutamate degradation IV), a transamination step that converts GABA into succinic semialdehyde followed by a dehydrogenase that forms succinate. Succinate than may enter the TCA cycle II (plants and fungi) which is a central component of carbohydrate metabolism. The following enzyme, succinic semialdehyde dehydrogenase (SSADH) can catalyze the turnover of the semialdehyde to succinate either using NAD or NADP as cofactors. So far only the NAD-dependent succinic semialdehyde dehydrogenase has been identified and characterized in <Arabidopsis thaliana [PMID 12740438] [PMID 10517851]. Arabiodpsis mutants deficient in SSADH are characterized by the accumulation of reactive oxygen intermediates (ROI) that causes necrotic lesions and dwarfism. Moreover these plants accumulate γ-hydroxybutyrate a side product which may be the reason for observed aberrant phenotypes indicating a possible relationship between GABA shunt and the occurrence of ROI [PMID 15642352]. About This Pathway 4-aminobutanoate is a neurotransmitter inhibitor and is known to lower the blood pressure in humans [PMID 12627188]. The foods containing 4-aminobutanoate or GABA receives a lot of attention due to their known human health benefits. Wheat germ, wine and chocolate are some of the food products containing 4-aminobutanoate. Several plants synthesize GABA under stress conditions such as anaerobic conditions, low pH, low or high temperatures, darkness, and mechanical manipulation. GABA in plants provides protection against oxidative stress, and is also involved in pollen growth and development. Solanum lycopersicum plants have relatively higher levels of GABA [PMID 17955994], the molecular mechanism underlying GABA accumulation and catabolism is only now being revealed with several enzymes in this pathways being cloned and characterized [PMID 18713763]. It is currently assumed that the main GABA transaminase in plants utilizes pyruvate rather than 2-ketoglutarate. In Arabidopsis thaliana, only the AT3G22200-LER gene, which encodes a pyruvate-dependent transminase (GABA-TP), have been isolated. In an in vitro study, recombinant Arabidopsis GABA-TP used pyruvate and glyoxylate but not 2;-ketoglutarate as an amine acceptor. The GABA contents in flowers of an Arabidopsis GABA-TP-disrupted mutant were 100-fold higher than those measured in wild-type plants [PMID 12859897]. Transaminase activity has also been studied in soybean seeds, rice roots, tobacco leaves, radish mature leaves, tomato leaves and potato tubers, and in all of these cases, pyruvate-dependent activities were 1.2-19 times higher than 2-ketoglutarate-dependent activities [PMID 16658005, 16663565]. The dehydrogenases studied from plants so far appear to prefer NAD [PMID 18713763].
